Organism: Homo sapiens
Modification: phosphorylation
Evidence: text mining, prediction, high-throughput screens or automatic expansion of pathway diagrams; not curated as such by hand; the effect may be indirect

Proteins and sites reported downstream:
- IRF3: Ser385 [REACH; PMID 33976210]
- STAT1: Tyr701 [REACH, Sparser; PMID 24886089, 26654227]

Upstream protein: PARP9
Protein name: Protein mono-ADP-ribosyltransferase PARP9